FoF1-type ATP synthase in Syntrophothermus lipocalidus DSM 12680

Genome GCF_000092405.1 (Clostridia); 8 of 12 orthologous groups present.

- AtpA, FoF1-type ATP synthase, alpha subunit (COG0056; EC 7.1.2.2): SLIP_RS11340 (WP_013176427.1, 502 aa)
  ATP + H2O + 4 H(+)(in) = ADP + phosphate + 5 H(+)(out)
- AtpD, FoF1-type ATP synthase, beta subunit (COG0055; EC 7.1.2.2): SLIP_RS11330 (WP_013176425.1, 476 aa)
  ATP + H2O + 4 H(+)(in) = ADP + phosphate + 5 H(+)(out)
- AtpG, FoF1-type ATP synthase, gamma subunit (COG0224; EC 7.1.2.2): SLIP_RS11335 (WP_013176426.1, 298 aa)
  ATP + H2O + 4 H(+)(in) = ADP + phosphate + 5 H(+)(out)
- AtpH, FoF1-type ATP synthase, delta subunit (COG0712; EC 7.1.2.2): SLIP_RS11345 (WP_013176428.1, 182 aa)
  ATP + H2O + 4 H(+)(in) = ADP + phosphate + 5 H(+)(out)
- AtpC, FoF1-type ATP synthase, epsilon subunit (COG0355; EC 7.1.2.2): SLIP_RS11325 (WP_013176424.1, 139 aa)
  ATP + H2O + 4 H(+)(in) = ADP + phosphate + 5 H(+)(out)
- AtpB, FoF1-type ATP synthase, membrane subunit a (COG0356; EC 7.1.2.2): SLIP_RS11360 (WP_013176431.1, 227 aa)
  ATP + H2O + 4 H(+)(in) = ADP + phosphate + 5 H(+)(out)
- AtpF, FoF1-type ATP synthase, membrane subunit b or b' (COG0711; EC 7.1.2.2): SLIP_RS11350 (WP_013176429.1, 197 aa)
  ATP + H2O + 4 H(+)(in) = ADP + phosphate + 5 H(+)(out)
- AtpE, FoF1-type ATP synthase, membrane subunit c/Archaeal/vacuolar-type H+-ATPase, subunit K (COG0636; EC 7.1.2.2): SLIP_RS11355 (WP_013176430.1, 75 aa)
  ATP + H2O + 4 H(+)(in) = ADP + phosphate + 5 H(+)(out)
Not found in this genome: AtpI (COG3312), AtpZ (COG5336), Atp1 (COG5756), AtpR (COG5757)
